L-phenylalanine degradation in Psychroflexus torquis ATCC 700755

Class: Amino-acid degradation. Proteins placed by automatic annotation (unreviewed entries).

Other members. Genes: P700755_000498 (K4IEM4)
